MapMan bin: Lipid metabolism > phytosterol biosynthesis > phytosterol C4-demethylation complex > sterone ketoreductase component SKR
Species: Populus trichocarpa
Database: MapMan bin assignment (PLAZA 5.0)
Identifier: 5.5.2.4
Parent bin: Lipid metabolism > phytosterol biosynthesis > phytosterol C4-demethylation complex

Genes assigned to this bin (4):
- LOC18108234 (NADPH-dependent aldehyde reductase-like protein, chloroplastic)
- LOC7453591 (NADPH-dependent aldehyde reductase-like protein, chloroplastic)
- LOC7489673 (NADPH-dependent aldehyde reductase-like protein, chloroplastic)
- LOC7489674 (NADPH-dependent aldehyde reductase-like protein, chloroplastic)
